# Carbohydrate metabolism > starch metabolism > biosynthesis > starch synthase activities

Organism: Utricularia gibba
Source: MapMan bin assignment (PLAZA 5.0)

Carbohydrate metabolism > starch metabolism > biosynthesis > starch synthase activities > starch synthase (SSIII) (1):
unitig_748.g7967

Carbohydrate metabolism > starch metabolism > biosynthesis > starch synthase activities > starch synthase (SSIV) (1):
unitig_37.g12107

Carbohydrate metabolism > starch metabolism > biosynthesis > starch synthase activities > amylose biosynthesis regulatory scaffold protein (1):
unitig_32.g11880

Identifier: 3.2.2.4
Parent bin: Carbohydrate metabolism > starch metabolism > biosynthesis
Child terms with annotated genes: Carbohydrate metabolism > starch metabolism > biosynthesis > starch synthase activities > starch synthase (SSIII) (1); Carbohydrate metabolism > starch metabolism > biosynthesis > starch synthase activities > starch synthase (SSIV) (1); Carbohydrate metabolism > starch metabolism > biosynthesis > starch synthase activities > amylose biosynthesis regulatory scaffold protein (1)
